Menaquinone biosynthesis in Flaviflexus ciconiae

Class: Quinol/quinone metabolism. Proteins placed by automatic annotation (unreviewed entries).

Sub-pathway: menaquinol from 1,4-dihydroxy-2-naphthoate
Step 1 of 2: 1,4-dihydroxy-2-naphthoate polyprenyltransferase (EC 2.5.1.74). Genes: menA (EJ997_07305, A0A3Q9G497)
  an all-trans-polyprenyl diphosphate + 1,4-dihydroxy-2-naphthoate + H(+) = a 2-demethylmenaquinol + CO2 + diphosphate [RHEA:26478]
Step 2 of 2: demethylmenaquinone methyltransferase (EC 2.1.1.163). Genes: menG (EJ997_07270, A0A3S9PXY1)
  a 2-demethylmenaquinol + S-adenosyl-L-methionine = a menaquinol + S-adenosyl-L-homocysteine + H(+) [RHEA:42640]

Not placed at a step:
Member: o-succinylbenzoate synthase (EC 4.2.1.113). Genes: menC (EJ997_07290, A0A3Q9G700)
  (1R,6R)-6-hydroxy-2-succinyl-cyclohexa-2,4-diene-1-carboxylate = 2-succinylbenzoate + H2O [RHEA:10196]
Member: 2-succinyl-5-enolpyruvyl-6-hydroxy-3-cyclohexene-1-carboxylic-acid synthase (EC 2.2.1.9). Genes: menD (EJ997_07285, A0A3S9PXW7)
  isochorismate + 2-oxoglutarate + H(+) = 5-enolpyruvoyl-6-hydroxy-2-succinyl-cyclohex-3-ene-1-carboxylate + CO2 [RHEA:25593]
Member: 1,4-dihydroxy-2-naphthoyl-CoA synthase (EC 4.1.3.36). Genes: menB (EJ997_07295, A0A3Q9G4I4)
  2-succinylbenzoyl-CoA + H(+) = 1,4-dihydroxy-2-naphthoyl-CoA + H2O [RHEA:26562]
